Erythritol degradation in Devosia geojensis

Class: Carbohydrate metabolism. Proteins placed by automatic annotation (unreviewed entries).

Member: L-erythrulose-1-phosphate isomerase (EC 5.3.1.33). Genes: tpiA (VE25_12880, A0A0F5FRA4)
  L-erythrulose 1-phosphate = D-erythrulose 4-phosphate [RHEA:49588]
